3-deoxy-D-manno-octulosonate biosynthesis in Paragemmobacter aquarius

Class: Carbohydrate biosynthesis. Proteins placed by automatic annotation (unreviewed entries).

Sub-pathway: 3-deoxy-D-manno-octulosonate from D-ribulose 5-phosphate
Step 2 of 3: 3-deoxy-8-phosphooctulonate synthase (EC 2.5.1.55). Genes: kdsA (HYN69_08605, A0A2S0UL88)
  D-arabinose 5-phosphate + phosphoenolpyruvate + H2O = 3-deoxy-alpha-D-manno-2-octulosonate-8-phosphate + phosphate [RHEA:14053]
